Organism: Sus scrofa

Ligands in cell-cell communication lists:
1. ZG16B: listed by ConnectomeDB2025; inferred from the human pair; PMID 20802527

Receptor: TLR5